A KEGG organism pathway
Organism: Bartonella alsatica (Prokaryotes > Bacteria > Alphaproteobacteria > Bartonella)
Genes are placed on KEGG's reference pathway by orthology. The organism may not use every step.

[Reactions]
* L-Tyrosine <=> 3-(4-Hydroxyphenyl)pyruvate. L-Tyrosine + 2-Oxoglutarate <=> 3-(4-Hydroxyphenyl)pyruvate + L-Glutamate (R00734, EC 2.6.1.1). Catalysed by aspartate aminotransferase: HWV54_01585.
* Prephenate => 3-(4-Hydroxyphenyl)pyruvate. Prephenate + NAD+ <=> 3-(4-Hydroxyphenyl)pyruvate + CO2 + NADH + H+ (R01728, EC 1.3.1.12). Catalysed by cyclohexadieny/prephenate dehydrogenase: HWV54_03730.

The pathway described above: Novobiocin biosynthesis - Bartonella alsatica
KEGG pathway bals00401
Class: Metabolism > Biosynthesis of other secondary metabolites
